Cellulose biosynthesis

Organism: Theobroma cacao
Source: Plant Reactome R-TCA-1119314; GO: cellulose biosynthetic process (GO:0030244)

Inferred computationally, by protein orthology, from the curated rice pathway; names of forms and residue numbers follow that pathway's proteins.

Parent pathway: Carbohydrate metabolism

Steps:

Step 1: Cellulose synthase (UDP-forming)
Reaction: UDP-Glc [cytosol] + (1,4-beta-D-glucan) [plant-type cell wall] -> UDP [cytosol] + (1,4-beta-D-glucan) [plant-type cell wall]
Catalysed by: cellulose synthase [plasma membrane], cellulose synthase (UDP-forming) activity (EC 2.4.1.12)
Where:
  UDP-Glc = UDP-alpha-D-glucose(2-)
  cellulose synthase = any of TCM_038394, TCM_007604, TCM_020367, TCM_029661, TCM_038407, TCM_004744, Homologues of CESA8 - cellulose synthase A8 (LOC_OS07G10770.1), TCM_003941
  Homologues of CESA8 - cellulose synthase A8 (LOC_OS07G10770.1) = any of TCM_005879, TCM_024713

Members (9): TCM_003941, TCM_004744, TCM_005879, TCM_007604, TCM_020367, TCM_024713, TCM_029661, TCM_038394, TCM_038407